EMBL GEMs Bartonella schoenbuchensis R1: Cysteine Metabolism
Organism: Bartonella schoenbuchensis R1
6 reactions and 6 genes.
The model file names no subsystems; reactions are grouped by the subsystem or pathway that their identifiers have in BiGG, VMH, KEGG or MetaCyc, so a group may be only a fragment of its pathway.

- Cys-Gly + H2O -> L-Cysteine + Glycine in the cytosol. Alanyl aminopeptidase (cys-gly) (EC 3.4.13.18), encoded by WP_078689542.1 or WP_078690280.1.
- ATP + GTP + H2O + Sulfate -> Adenosine 5'-phosphosulfate + GDP + Phosphate + Diphosphate in the cytosol. Sulfate adenyltransferase (EC 2.7.7.4), encoded by WP_007477058.1.
- Adenosine 5'-phosphosulfate + ATP -> ADP + H+ + 3'-Phosphoadenylyl sulfate in the cytosol. Adenylyl-sulfate kinase (EC 2.7.1.25), no gene assigned.
- 3'-Phosphoadenylyl sulfate + Reduced thioredoxin -> 2 H+ + Adenosine 3',5'-bisphosphate + Sulfite + Oxidized thioredoxin in the cytosol. Phosphoadenylyl-sulfate reductase (thioredoxin) (EC 1.8.4.8), encoded by WP_078689286.1.
- H2O + Adenosine 3',5'-bisphosphate -> AMP + Phosphate in the cytosol. 3',5'-bisphosphate nucleotidase (EC 3.1.3.7), encoded by WP_078689388.1.
- Glutaredoxin (reduced) + 3'-Phosphoadenylyl sulfate -> Glutaredoxin (oxidized) + 2 H+ + Adenosine 3',5'-bisphosphate + Sulfite in the cytosol. Phosphoadenylyl-sulfate reductase (glutaredoxin) (EC 1.8.4.8), encoded by WP_078689798.1.

Genes: WP_078689542.1, WP_078690280.1, WP_078689388.1, WP_078689286.1, WP_078689798.1, WP_007477058.1